Pathway: Streptomycin biosynthesis - Thermosphaera chiliense
KEGG pathway tcs00521
Organism: Thermosphaera chiliense (Prokaryotes > Archaea > Thermoproteota > Thermosphaera)
Projected from a reference pathway through KEGG orthologs, so not all of it need apply to this organism.
Only part of this genome's gene assignments is listed here.
Class: Metabolism > Biosynthesis of other secondary metabolites

## Reactions
- D-Glucose 1-phosphate => dTDP-glucose. dTTP + D-Glucose 1-phosphate <=> Diphosphate + dTDP-glucose (R02328, EC 2.7.7.24). Catalysed by UDP-N-acetylglucosamine diphosphorylase / glucose-1-phosphate thymidylyltransferase / UDP-N-acetylgalactosamine diphosphorylase / glucosamine-1-phosphate N-acetyltransferase / galactosamine-1-phosphate N-acetyltransferase: IMZ38_00705.
